Organism: Anas platyrhynchos. Proteins placed by automatic annotation (unreviewed entries).

Sub-pathway: acetoacetyl-CoA from succinyl-CoA
Step 1 of 1: 3-oxoacid CoA-transferase (EC 2.8.3.5). Genes: Anapl_12777 (R0K9L0)
  a 3-oxo acid + succinyl-CoA = a 3-oxoacyl-CoA + succinate [RHEA:24564]
  acetoacetate + succinyl-CoA = acetoacetyl-CoA + succinate [RHEA:25480]

Pathway: succinyl-CoA degradation (ketone metabolism) in Anas platyrhynchos.
